Selenocysteinyl-tRNA(Sec) biosynthesis in Agromyces cerinus subsp. cerinus

Class: Aminoacyl-tRNA biosynthesis. Proteins placed by automatic annotation (unreviewed entries).

Sub-pathway: L-seryl-tRNA(Sec) from L-serine and tRNA(Sec)
Step 1 of 1: serine--tRNA ligase (EC 6.1.1.11). Genes: serS (SAMN05443544_2624, A0A1N6GJ53)
  tRNA(Sec) + L-serine + ATP = L-seryl-tRNA(Sec) + AMP + diphosphate + H(+) [RHEA:42580]
  tRNA(Ser) + L-serine + ATP = L-seryl-tRNA(Ser) + AMP + diphosphate + H(+) [RHEA:12292]
